Organism: Solanum lycopersicum
Source: MapMan bin assignment (PLAZA 5.0)

Genes assigned to this bin (1):
- LOC101259629 (26S proteasome non-ATPase regulatory subunit 14 homolog)

MapMan bin: Protein homeostasis > ubiquitin-proteasome system > 26S proteasome > 19S regulatory particle > non-ATPase components > regulatory component RPN11
Identifier: 19.2.5.2.2.10
Parent bin: Protein homeostasis > ubiquitin-proteasome system > 26S proteasome > 19S regulatory particle > non-ATPase components
